Gut microbiome atlas model msp_0559: Glycerophospholipid metabolism
Organism: unclassified Lachnoclostridium (metagenomic species pangenome msp_0559)
7 reactions.
The model file names no subsystems; reactions are grouped by the subsystem or pathway that their identifiers have in BiGG, VMH, KEGG or MetaCyc, so a group may be only a fragment of its pathway.

1. sn-Glycero-3-phosphocholine glycerophosphohydrolase (rxn00758), EC 3.1.4.2, 3.1.4.46
   H2O + Glycerophosphocholine => Glycerol-3-phosphate + Choline  (cytosol)

2. sn-Glycerol-3-phosphate:(acceptor) 2-oxidoreductase (rxn00616), EC 1.1.99.5
   FAD + Glycerol-3-phosphate <=> Glycerone-phosphate + FADH2  (cytosol)

3. sn-Glycerol-3-phosphate:NAD+ 2-oxidoreductase (rxn00611), EC 1.1.1.8, 1.1.1.94, 1.1.1.261
   NADH + H+ + Glycerone-phosphate => NAD + Glycerol-3-phosphate  (cytosol)

4. CDPdiacylglycerol:sn-glycerol-3-phosphate 3-phosphatidyltransferase (rxn06045), EC 2.7.8.5
   Glycerol-3-phosphate + CDP-diacylglycerol => CMP + Phosphatidylglycerophosphate  (cytosol)

5. sn-Glycero-3-phosphoethanolamine glycerophosphohydrolase (rxn01073), EC 3.1.4.2, 3.1.4.46
   H2O + Glycerophosphoethanolamine => Glycerol-3-phosphate + Aminoethanol  (cytosol)

6. CTP:phosphatidate cytidyltransferase (rxn06043), EC 2.7.7.41
   CTP + 1,2-diacyl-sn-glycerol 3-phosphate <=> PPi + CDP-diacylglycerol  (cytosol)

7. cardiolipin synthase (rxn07267), EC 2.7.8.-
   2 Phosphatidylglycerol <=> Glycerol + Cardiolipin  (cytosol)